Pathway: Protein export - Dyella stictolepturae 20L07
KEGG pathway dsg03060
Organism: Dyella stictolepturae 20L07 (Prokaryotes > Bacteria > other Gammaproteobacteria > Lysobacterales)
The steps and any description are KEGG's general ones. This genome's genes are matched to them by orthology.
Only part of this genome's gene assignments is listed here.
Class: Genetic Information Processing > Folding, sorting and degradation

## Genes
* ffs (ACQZ29_06010): signal recognition particle 4.5S RNA [K01983]
* secG (ACQZ29_06980): preprotein translocase subunit SecG [K03075]
